One subsystem of Path2Models BMID000000141419, a genome-scale metabolic model of Plasmodium yoelii yoelii 17XNL: 7 reactions and 3 genes.
The model assigns no subsystems; reactions are grouped by the KEGG pathway of their KEGG reaction, so a group may be only a fragment of its pathway. Arrows are two-way because the pipeline did not curate directions.

1. S-adenosyl-L-methionine:3-polyprenylcatechol 1-O-methyltransferase, EC 2.1.1.222
   H(+) + S-adenosyl-L-homocysteine + 2-Polyprenyl-6-methoxyphenol <=> S-adenosyl-L-methionine + 2-Polyprenyl-6-hydroxyphenol  (intracellular)
   Genes: PY01611

2. S-adenosyl-L-methionine:3-(all-trans-octaprenyl)benzene-1,2-diol 2-O-methyltransferase, EC 2.1.1.222, 2.1.1.64
   H(+) + 2-methoxy-6-(all-trans-octaprenyl)phenol + S-adenosyl-L-homocysteine <=> S-adenosyl-L-methionine + 3-(all-trans-octaprenyl)benzene-1,2-diol  (intracellular)
   Genes: PY01611

3. R08781, EC 2.1.1.114, 2.1.1.64
   S-adenosyl-L-homocysteine + Ubiquinone <=> S-adenosyl-L-methionine + 2-Polyprenyl-3-methyl-5-hydroxy-6-methoxy-1,4-benzoquinone  (intracellular)
   Genes: PY01611

4. R05614, EC 2.1.1.64
   H(+) + S-adenosyl-L-homocysteine + Ubiquinone-8 <=> S-adenosyl-L-methionine + 5-hydroxy-6-methoxy-3-methyl-2-octaprenyl-1,4-benzoquinone  (intracellular)
   Genes: PY01611

5. R08774, EC 2.1.1.201
   S-adenosyl-L-homocysteine + 2-Polyprenyl-3-methyl-6-methoxy-1,4-benzoquinone <=> S-adenosyl-L-methionine + 2-Polyprenyl-6-methoxy-1,4-benzoquinone  (intracellular)
   Genes: PY00901

6. R04983, EC 2.1.1.201
   H(+) + S-adenosyl-L-homocysteine + 2-Hexaprenyl-3-methyl-6-methoxy-1,4-benzoquinone <=> S-adenosyl-L-methionine + 2-hexaprenyl-6-methoxy-1,4-benzoquinone  (intracellular)
   Genes: PY00901

7. L-tyrosine:2-oxoglutarate aminotransferase, EC 2.6.1.1, 2.6.1.5, 2.6.1.57, 2.6.1.9
   2-oxoglutarate + L-tyrosine zwitterion <=> 3-(4-hydroxyphenyl)pyruvate + L-glutamate  (intracellular)
   Genes: PY00897

Genes: PY01611, PY00901, PY00897

Subsystem: Ubiquinone and other terpenoid-quinone biosynthesis